Lipid metabolism > glycerolipid metabolism > cardiolipin biosynthesis
Glycine max, MapMan bin assignment (MapMan store resource 533)

Identifier: 5.2.8
Parent bin: Lipid metabolism > glycerolipid metabolism
Child terms with annotated genes: Lipid metabolism > glycerolipid metabolism > cardiolipin biosynthesis > cardiolipin synthase (1); Lipid metabolism > glycerolipid metabolism > cardiolipin biosynthesis > cardiolipin deacylase (4)

Lipid metabolism > glycerolipid metabolism > cardiolipin biosynthesis > cardiolipin synthase (1):
- LOC100813678 (cardiolipin synthase (CMP-forming), mitochondrial)

Lipid metabolism > glycerolipid metabolism > cardiolipin biosynthesis > cardiolipin deacylase (4):
- LOC100789925 (putative 1-acylglycerol-3-phosphate O-acyltransferase)
- LOC100791981 (probable 1-acylglycerol-3-phosphate O-acyltransferase)
- LOC100801028 (probable 1-acylglycerol-3-phosphate O-acyltransferase)
- LOC100808362 (probable 1-acylglycerol-3-phosphate O-acyltransferase)
